Regulon: Seita.9G166000 targets
Species: Setaria italica
Database: PlantRegMap
Method: promoter scan with the factor's binding motif, no further support

Genes with the motif in their promoter (1420):
Seita.1G007300, Seita.1G009800, Seita.1G010500, Seita.1G010900, Seita.1G011500, Seita.1G019000, Seita.1G020700, Seita.1G023200, Seita.1G025600, Seita.1G025700, Seita.1G029700, Seita.1G029800, Seita.1G029900, Seita.1G030000, Seita.1G031900, Seita.1G032000, Seita.1G036700, Seita.1G038600, Seita.1G039900, Seita.1G046800, Seita.1G047400, Seita.1G050900, Seita.1G051300, Seita.1G055400, Seita.1G057900,
Seita.1G058000, Seita.1G058600, Seita.1G059600, Seita.1G062500, Seita.1G068500, Seita.1G069900, Seita.1G072700, Seita.1G073400, Seita.1G073500, Seita.1G074000, Seita.1G080500, Seita.1G086200, Seita.1G086800, Seita.1G090000, Seita.1G091600, Seita.1G092200, Seita.1G093300, Seita.1G096700, Seita.1G097400, Seita.1G097600, Seita.1G099000, Seita.1G099300, Seita.1G101700, Seita.1G102600, Seita.1G107900,
Seita.1G122400, Seita.1G122800, Seita.1G122900, Seita.1G123900, Seita.1G136300, Seita.1G137600, Seita.1G139000, Seita.1G139200, Seita.1G142700, Seita.1G150800, Seita.1G154800, Seita.1G154900, Seita.1G155100, Seita.1G156100, Seita.1G158100, Seita.1G158700, Seita.1G158900, Seita.1G166000, Seita.1G172100, Seita.1G180400, Seita.1G180800, Seita.1G180900, Seita.1G186700, Seita.1G189700, Seita.1G192400,
Seita.1G194300, Seita.1G200600, Seita.1G200900, Seita.1G202600, Seita.1G206500, Seita.1G215100, Seita.1G219500, Seita.1G219900, Seita.1G221400, Seita.1G221800, Seita.1G224200, Seita.1G224400, Seita.1G225000, Seita.1G226900, Seita.1G228100, Seita.1G228900, Seita.1G232200, Seita.1G243200, Seita.1G244300, Seita.1G245500, Seita.1G245600, Seita.1G245700, Seita.1G248000, Seita.1G248600, Seita.1G249300,
Seita.1G249400, Seita.1G250000, Seita.1G253200, Seita.1G255000, Seita.1G255700, Seita.1G256600, Seita.1G257600, Seita.1G261400, Seita.1G264100, Seita.1G264200, Seita.1G264700, Seita.1G265300, Seita.1G269400, Seita.1G274200, Seita.1G279000, Seita.1G284400, Seita.1G287900, Seita.1G288100, Seita.1G288400, Seita.1G291700, Seita.1G292700, Seita.1G294000, Seita.1G294100, Seita.1G296300, Seita.1G298700,
Seita.1G301400, Seita.1G301900, Seita.1G305800, Seita.1G307000, Seita.1G311300, Seita.1G315900, Seita.1G316000, Seita.1G316700, Seita.1G319500, Seita.1G319600, Seita.1G322400, Seita.1G326000, Seita.1G328100, Seita.1G331100, Seita.1G334700, Seita.1G335900, Seita.1G336600, Seita.1G337500, Seita.1G338600, Seita.1G339200, Seita.1G339500, Seita.1G340000, Seita.1G344400, Seita.1G344600, Seita.1G345600,
Seita.1G347900, Seita.1G348600, Seita.1G351100, Seita.1G352800, Seita.1G355200, Seita.1G355400, Seita.1G355700, Seita.1G357500, Seita.1G361900, Seita.1G362900, Seita.1G366400, Seita.1G371000, Seita.1G373400, Seita.1G375600, Seita.1G376400, Seita.1G376900, Seita.1G377700, Seita.1G378000, Seita.1G380800, Seita.2G011400, Seita.2G012100, Seita.2G014600, Seita.2G017100, Seita.2G023700, Seita.2G024100,
Seita.2G028300, Seita.2G029500, Seita.2G030000, Seita.2G030100, Seita.2G036000, Seita.2G037600, Seita.2G038600, Seita.2G039500, Seita.2G043600, Seita.2G046000, Seita.2G046100, Seita.2G053200, Seita.2G058800, Seita.2G059900, Seita.2G075500, Seita.2G077800, Seita.2G078100, Seita.2G084800, Seita.2G086900, Seita.2G090000, Seita.2G090700, Seita.2G093700, Seita.2G093800, Seita.2G094100, Seita.2G096700,
Seita.2G096900, Seita.2G097300, Seita.2G099800, Seita.2G099900, Seita.2G103700, Seita.2G106300, Seita.2G107100, Seita.2G108500, Seita.2G109900, Seita.2G110800, Seita.2G111400, Seita.2G111600, Seita.2G114100, Seita.2G114200, Seita.2G114300, Seita.2G114700, Seita.2G118800, Seita.2G119400, Seita.2G119700, Seita.2G120800, Seita.2G122500, Seita.2G123800, Seita.2G125100, Seita.2G125700, Seita.2G132600,
Seita.2G132800, Seita.2G133500, Seita.2G133800, Seita.2G138800, Seita.2G139900, Seita.2G141700, Seita.2G146200, Seita.2G146400, Seita.2G150300, Seita.2G154200, Seita.2G154800, Seita.2G156400, Seita.2G158300, Seita.2G159700, Seita.2G162900, Seita.2G163000, Seita.2G167900, Seita.2G168500, Seita.2G168600, Seita.2G169200, Seita.2G170200, Seita.2G171100, Seita.2G171600, Seita.2G173200, Seita.2G173900,
Seita.2G174100, Seita.2G176400, Seita.2G177200, Seita.2G181500, Seita.2G183700, Seita.2G184800, Seita.2G187100, Seita.2G189500, Seita.2G195700, Seita.2G202800, Seita.2G203200, Seita.2G208700, Seita.2G210200, Seita.2G212200, Seita.2G212300, Seita.2G214500, Seita.2G215600, Seita.2G216200, Seita.2G216400, Seita.2G217200, Seita.2G220500, Seita.2G225300, Seita.2G229900, Seita.2G230900, Seita.2G232800,
Seita.2G234600, Seita.2G234700, Seita.2G242300, Seita.2G243400, Seita.2G243500, Seita.2G244200, Seita.2G246500, Seita.2G247700, Seita.2G250400, Seita.2G255200, Seita.2G257800, Seita.2G265500, Seita.2G265700, Seita.2G266000, Seita.2G266100, Seita.2G271400, Seita.2G271900, Seita.2G274300, Seita.2G275000, Seita.2G276700, Seita.2G281400, Seita.2G282300, Seita.2G286500, Seita.2G286600, Seita.2G287700,
Seita.2G290600, Seita.2G291800, Seita.2G295100, Seita.2G296700, Seita.2G299900, Seita.2G301900, Seita.2G304300, Seita.2G309300, Seita.2G310800, Seita.2G312300, Seita.2G312800, Seita.2G313600, Seita.2G313700, Seita.2G314100, Seita.2G321700, Seita.2G321800, Seita.2G322700, Seita.2G322900, Seita.2G323300, Seita.2G328200, Seita.2G333800, Seita.2G334800, Seita.2G342700, Seita.2G345400, Seita.2G347700,
Seita.2G353100, Seita.2G353800, Seita.2G365300, Seita.2G367100, Seita.2G368300, Seita.2G369800, Seita.2G370900, Seita.2G374400, Seita.2G380100, Seita.2G380200, Seita.2G392700, Seita.2G393900, Seita.2G397700, Seita.2G401000, Seita.2G402600, Seita.2G402900, Seita.2G404900, Seita.2G405000, Seita.2G406100, Seita.2G413600, Seita.2G419800, Seita.2G423700, Seita.2G430000, Seita.2G434200, Seita.2G438000,
Seita.2G440300, Seita.2G444000, Seita.2G444200, Seita.3G001000, Seita.3G003600, Seita.3G004900, Seita.3G007300, Seita.3G011300, Seita.3G013300, Seita.3G021100, Seita.3G034600, Seita.3G036300, Seita.3G039600, Seita.3G040100, Seita.3G043700, Seita.3G047700, Seita.3G050500, Seita.3G051100, Seita.3G056300, Seita.3G056400, Seita.3G057500, Seita.3G057600, Seita.3G066200, Seita.3G068000, Seita.3G070200,
Seita.3G075300, Seita.3G075400, Seita.3G075800, Seita.3G079200, Seita.3G079400, Seita.3G081200, Seita.3G082000, Seita.3G085500, Seita.3G089800, Seita.3G090400, Seita.3G090500, Seita.3G094100, Seita.3G098400, Seita.3G099400, Seita.3G102600, Seita.3G108100, Seita.3G110100, Seita.3G110800, Seita.3G117100, Seita.3G118300, Seita.3G125400, Seita.3G128000, Seita.3G131400, Seita.3G133300, Seita.3G138600,
Seita.3G138800, Seita.3G141200, Seita.3G145600, Seita.3G148700, Seita.3G158500, Seita.3G160100, Seita.3G164300, Seita.3G169700, Seita.3G171300, Seita.3G172400, Seita.3G176200, Seita.3G178300, Seita.3G179200, Seita.3G184000, Seita.3G185600, Seita.3G193900, Seita.3G195400, Seita.3G198900, Seita.3G199100, Seita.3G200300, Seita.3G200400, Seita.3G204200, Seita.3G208700, Seita.3G210100, Seita.3G213500,
Seita.3G217800, Seita.3G220100, Seita.3G222200, Seita.3G222400, Seita.3G225600, Seita.3G231400, Seita.3G231700, Seita.3G233400, Seita.3G234400, Seita.3G235400, Seita.3G239500, Seita.3G243900, Seita.3G244000, Seita.3G249600, Seita.3G250000, Seita.3G251300, Seita.3G251500, Seita.3G260000, Seita.3G260300, Seita.3G261400, Seita.3G261600, Seita.3G262700, Seita.3G262800, Seita.3G265000, Seita.3G265100,
Seita.3G272300, Seita.3G275300, Seita.3G277900, Seita.3G280300, Seita.3G284000, Seita.3G287000, Seita.3G287500, Seita.3G296800, Seita.3G297400, Seita.3G299700, Seita.3G300100, Seita.3G302000, Seita.3G303000, Seita.3G303100, Seita.3G306400, Seita.3G307200, Seita.3G307500, Seita.3G314000, Seita.3G318600, Seita.3G320100, Seita.3G322600, Seita.3G322800, Seita.3G326000, Seita.3G327700, Seita.3G328700,
Seita.3G330800, Seita.3G335000, Seita.3G336600, Seita.3G338200, Seita.3G338900, Seita.3G340700, Seita.3G344700, Seita.3G350300, Seita.3G350400, Seita.3G350900, Seita.3G351500, Seita.3G356300, Seita.3G360400, Seita.3G361200, Seita.3G361700, Seita.3G362300, Seita.3G362400, Seita.3G366600, Seita.3G369000, Seita.3G370100, Seita.3G371000, Seita.3G373900, Seita.3G377200, Seita.3G378200, Seita.3G382200,
Seita.3G389900, Seita.3G395000, Seita.3G397100, Seita.3G397200, Seita.3G400000, Seita.3G400700, Seita.3G403600, Seita.3G404900, Seita.3G406600, Seita.4G000800, Seita.4G004500, Seita.4G005200, Seita.4G008100, Seita.4G009500, Seita.4G014100, Seita.4G019000, Seita.4G019300, Seita.4G023300, Seita.4G024500, Seita.4G025100, Seita.4G025300, Seita.4G025700, Seita.4G027600, Seita.4G027700, Seita.4G028800,
Seita.4G034300, Seita.4G041000, Seita.4G041100, Seita.4G047700, Seita.4G049100, Seita.4G052400, Seita.4G055600, Seita.4G056300, Seita.4G066100, Seita.4G066200, Seita.4G076900, Seita.4G080200, Seita.4G082700, Seita.4G085900, Seita.4G093700, Seita.4G094000, Seita.4G095000, Seita.4G095500, Seita.4G099600, Seita.4G101300, Seita.4G101700, Seita.4G103200, Seita.4G103800, Seita.4G104700, Seita.4G106500,
Seita.4G107400, Seita.4G111900, Seita.4G112300, Seita.4G114600, Seita.4G116400, Seita.4G117100, Seita.4G117200, Seita.4G120000, Seita.4G121400, Seita.4G122000, Seita.4G122200, Seita.4G125700, Seita.4G126400, Seita.4G129500, Seita.4G131600, Seita.4G131700, Seita.4G134100, Seita.4G142700, Seita.4G145800, Seita.4G149600, Seita.4G149900, Seita.4G151100, Seita.4G154400, Seita.4G157900, Seita.4G162400,
Seita.4G164900, Seita.4G167200, Seita.4G169100, Seita.4G171500, Seita.4G174500, Seita.4G174800, Seita.4G174900, Seita.4G181800, Seita.4G188800, Seita.4G193600, Seita.4G196900, Seita.4G198200, Seita.4G199900, Seita.4G210600, Seita.4G211100, Seita.4G217200, Seita.4G220700, Seita.4G222800, Seita.4G226400, Seita.4G232200, Seita.4G238100, Seita.4G238200, Seita.4G240300, Seita.4G240600, Seita.4G242400,
Seita.4G244100, Seita.4G249500, Seita.4G252700, Seita.4G253000, Seita.4G255300, Seita.4G258600, Seita.4G263300, Seita.4G267200, Seita.4G268700, Seita.4G271900, Seita.4G272600, Seita.4G273100, Seita.4G276800, Seita.4G285900, Seita.4G286500, Seita.4G287900, Seita.4G288000, Seita.4G289500, Seita.4G289700, Seita.5G001800, Seita.5G002500, Seita.5G002600, Seita.5G002900, Seita.5G008500, Seita.5G022200,
Seita.5G024300, Seita.5G027300, Seita.5G029500, Seita.5G030300, Seita.5G031300, Seita.5G032100, Seita.5G041400, Seita.5G045400, Seita.5G047000, Seita.5G048500, Seita.5G051600, Seita.5G055400, Seita.5G055700, Seita.5G059000, Seita.5G060500, Seita.5G062600, Seita.5G066800, Seita.5G067700, Seita.5G067800, Seita.5G073400, Seita.5G075900, Seita.5G079400, Seita.5G079500, Seita.5G081000, Seita.5G081500,
Seita.5G081600, Seita.5G082400, Seita.5G088200, Seita.5G092200, Seita.5G093000, Seita.5G093700, Seita.5G094900, Seita.5G098000, Seita.5G102500, Seita.5G106300, Seita.5G115200, Seita.5G115400, Seita.5G117800, Seita.5G120200, Seita.5G121400, Seita.5G122100, Seita.5G127900, Seita.5G128200, Seita.5G131500, Seita.5G132300, Seita.5G132800, Seita.5G142600, Seita.5G143500, Seita.5G144800, Seita.5G149300,
Seita.5G151900, Seita.5G154500, Seita.5G154700, Seita.5G158800, Seita.5G160600, Seita.5G160800, Seita.5G162000, Seita.5G164600, Seita.5G167800, Seita.5G169300, Seita.5G169500, Seita.5G174800, Seita.5G184600, Seita.5G187700, Seita.5G189600, Seita.5G193800, Seita.5G196400, Seita.5G198200, Seita.5G202700, Seita.5G205500, Seita.5G206500, Seita.5G207700, Seita.5G209900, Seita.5G210700, Seita.5G213100,
Seita.5G214700, Seita.5G217100, Seita.5G221000, Seita.5G225700, Seita.5G229500, Seita.5G230400, Seita.5G231200, Seita.5G234100, Seita.5G236300, Seita.5G236700, Seita.5G240400, Seita.5G243000, Seita.5G243700, Seita.5G245200, Seita.5G246200, Seita.5G257200, Seita.5G263400, Seita.5G272000, Seita.5G274200, Seita.5G274400, Seita.5G279100, Seita.5G279200, Seita.5G283600, Seita.5G284300, Seita.5G287000,
Seita.5G289700, Seita.5G291600, Seita.5G292800, Seita.5G295700, Seita.5G299500, Seita.5G301700, Seita.5G303600, Seita.5G303700, Seita.5G304800, Seita.5G315300, Seita.5G331100, Seita.5G334200, Seita.5G338300, Seita.5G338400, Seita.5G338500, Seita.5G338900, Seita.5G339500, Seita.5G340700, Seita.5G343400, Seita.5G344000, Seita.5G345300, Seita.5G346600, Seita.5G347100, Seita.5G349700, Seita.5G353300,
Seita.5G354400, Seita.5G354900, Seita.5G356900, Seita.5G357000, Seita.5G357600, Seita.5G361000, Seita.5G362300, Seita.5G367000, Seita.5G367600, Seita.5G369400, Seita.5G369900, Seita.5G372200, Seita.5G373400, Seita.5G374700, Seita.5G376000, Seita.5G377600, Seita.5G378700, Seita.5G379300, Seita.5G387200, Seita.5G391800, Seita.5G394300, Seita.5G394600, Seita.5G396800, Seita.5G400400, Seita.5G401100,
Seita.5G401500, Seita.5G409800, Seita.5G411400, Seita.5G415100, Seita.5G417800, Seita.5G417900, Seita.5G420600, Seita.5G424000, Seita.5G424400, Seita.5G427100, Seita.5G427200, Seita.5G427300, Seita.5G430900, Seita.5G433700, Seita.5G435500, Seita.5G438100, Seita.5G440800, Seita.5G441400, Seita.5G443900, Seita.5G444900, Seita.5G446600, Seita.5G450200, Seita.5G459300, Seita.5G461800, Seita.5G461900,
Seita.5G462200, Seita.5G466600, Seita.5G466700, Seita.5G468400, Seita.6G006000, Seita.6G011500, Seita.6G011700, Seita.6G012000, Seita.6G013900, Seita.6G014100, Seita.6G018100, Seita.6G024400, Seita.6G025300, Seita.6G025700, Seita.6G027800, Seita.6G027900, Seita.6G033800, Seita.6G042500, Seita.6G045000, Seita.6G046200, Seita.6G050500, Seita.6G057100, Seita.6G060400, Seita.6G063600, Seita.6G065500,
Seita.6G066200, Seita.6G066600, Seita.6G069100, Seita.6G069200, Seita.6G072100, Seita.6G073800, Seita.6G079700, Seita.6G089100, Seita.6G093600, Seita.6G096900, Seita.6G099500, Seita.6G101100, Seita.6G102200, Seita.6G103800, Seita.6G103900, Seita.6G105400, Seita.6G107200, Seita.6G108100, Seita.6G111400, Seita.6G115700, Seita.6G116500, Seita.6G120000, Seita.6G120100, Seita.6G121600, Seita.6G121800,
Seita.6G123100, Seita.6G123200, Seita.6G124200, Seita.6G124800, Seita.6G126400, Seita.6G128400, Seita.6G128500, Seita.6G128600, Seita.6G131100, Seita.6G133300, Seita.6G133900, Seita.6G134000, Seita.6G134900, Seita.6G140100, Seita.6G140900, Seita.6G144600, Seita.6G145000, Seita.6G146400, Seita.6G146800, Seita.6G149600, Seita.6G149700, Seita.6G150400, Seita.6G151100, Seita.6G153200, Seita.6G154200,
Seita.6G155000, Seita.6G157500, Seita.6G159400, Seita.6G160000, Seita.6G160900, Seita.6G161000, Seita.6G162000, Seita.6G163000, Seita.6G163100, Seita.6G164300, Seita.6G169200, Seita.6G170000, Seita.6G174200, Seita.6G174700, Seita.6G177500, Seita.6G180100, Seita.6G184800, Seita.6G188200, Seita.6G189100, Seita.6G191700, Seita.6G195000, Seita.6G195500, Seita.6G197300, Seita.6G197600, Seita.6G199400,
Seita.6G200100, Seita.6G202900, Seita.6G203900, Seita.6G207800, Seita.6G207900, Seita.6G208000, Seita.6G208500, Seita.6G208900, Seita.6G209100, Seita.6G209900, Seita.6G210700, Seita.6G212700, Seita.6G215100, Seita.6G216800, Seita.6G224300, Seita.6G226700, Seita.6G227200, Seita.6G227800, Seita.6G230900, Seita.6G233000, Seita.6G235100, Seita.6G237300, Seita.6G239800, Seita.6G239900, Seita.6G241200,
Seita.6G248900, Seita.6G250800, Seita.6G250900, Seita.6G252200, Seita.6G255400, Seita.7G002100, Seita.7G003100, Seita.7G003400, Seita.7G004500, Seita.7G007900, Seita.7G009000, Seita.7G014100, Seita.7G015700, Seita.7G017100, Seita.7G019000, Seita.7G021600, Seita.7G022200, Seita.7G025700, Seita.7G026500, Seita.7G029400, Seita.7G031100, Seita.7G033100, Seita.7G033300, Seita.7G037700, Seita.7G039000,
Seita.7G042200, Seita.7G042500, Seita.7G045700, Seita.7G046000, Seita.7G047400, Seita.7G049900, Seita.7G055000, Seita.7G056700, Seita.7G057000, Seita.7G057400, Seita.7G059500, Seita.7G062700, Seita.7G064500, Seita.7G065300, Seita.7G067700, Seita.7G068600, Seita.7G069900, Seita.7G070200, Seita.7G073500, Seita.7G073600, Seita.7G074400, Seita.7G075400, Seita.7G077600, Seita.7G079200, Seita.7G081900,
Seita.7G083600, Seita.7G086100, Seita.7G086200, Seita.7G086400, Seita.7G088200, Seita.7G088600, Seita.7G089600, Seita.7G092300, Seita.7G094100, Seita.7G099700, Seita.7G100500, Seita.7G101300, Seita.7G107000, Seita.7G111100, Seita.7G115800, Seita.7G117700, Seita.7G121300, Seita.7G123200, Seita.7G128000, Seita.7G132900, Seita.7G140600, Seita.7G142600, Seita.7G145500, Seita.7G148800, Seita.7G149500,
Seita.7G149600, Seita.7G161800, Seita.7G163200, Seita.7G163400, Seita.7G163600, Seita.7G164400, Seita.7G173300, Seita.7G175800, Seita.7G180700, Seita.7G183000, Seita.7G184900, Seita.7G186300, Seita.7G186800, Seita.7G194700, Seita.7G207800, Seita.7G213900, Seita.7G219200, Seita.7G222000, Seita.7G223400, Seita.7G226500, Seita.7G226800, Seita.7G229000, Seita.7G229300, Seita.7G232300, Seita.7G235300,
Seita.7G236100, Seita.7G239100, Seita.7G243700, Seita.7G244300, Seita.7G246700, Seita.7G246800, Seita.7G248200, Seita.7G248900, Seita.7G249500, Seita.7G252300, Seita.7G252600, Seita.7G259500, Seita.7G265600, Seita.7G267400, Seita.7G272000, Seita.7G275900, Seita.7G278300, Seita.7G280800, Seita.7G281700, Seita.7G282200, Seita.7G282500, Seita.7G283400, Seita.7G285100, Seita.7G286000, Seita.7G287000,
Seita.7G289900, Seita.7G290400, Seita.7G293600, Seita.7G294000, Seita.7G296800, Seita.7G299900, Seita.7G300800, Seita.7G301900, Seita.7G315900, Seita.7G317100, Seita.7G318700, Seita.7G321600, Seita.7G324400, Seita.7G329300, Seita.7G331900, Seita.7G332800, Seita.8G002100, Seita.8G004400, Seita.8G005700, Seita.8G008000, Seita.8G008900, Seita.8G011900, Seita.8G014700, Seita.8G015000, Seita.8G015300,
Seita.8G017000, Seita.8G018900, Seita.8G019000, Seita.8G019100, Seita.8G020700, Seita.8G022800, Seita.8G026600, Seita.8G027400, Seita.8G028400, Seita.8G030900, Seita.8G034100, Seita.8G035000, Seita.8G038000, Seita.8G039000, Seita.8G040500, Seita.8G041300, Seita.8G042000, Seita.8G043100, Seita.8G043500, Seita.8G048700, Seita.8G049500, Seita.8G052100, Seita.8G052500, Seita.8G053300, Seita.8G056200,
Seita.8G056800, Seita.8G057600, Seita.8G059400, Seita.8G060100, Seita.8G065100, Seita.8G066600, Seita.8G070100, Seita.8G071800, Seita.8G076000, Seita.8G076500, Seita.8G077700, Seita.8G079500, Seita.8G080000, Seita.8G080100, Seita.8G081200, Seita.8G082900, Seita.8G083400, Seita.8G087300, Seita.8G087400, Seita.8G088900, Seita.8G092200, Seita.8G093500, Seita.8G094600, Seita.8G097300, Seita.8G104000,
Seita.8G106000, Seita.8G109500, Seita.8G111000, Seita.8G112200, Seita.8G122000, Seita.8G132400, Seita.8G135400, Seita.8G137900, Seita.8G138000, Seita.8G140900, Seita.8G141200, Seita.8G142600, Seita.8G142700, Seita.8G144700, Seita.8G145000, Seita.8G145100, Seita.8G146800, Seita.8G149000, Seita.8G156100, Seita.8G157000, Seita.8G158500, Seita.8G161500, Seita.8G163000, Seita.8G164900, Seita.8G165000,
Seita.8G165100, Seita.8G165300, Seita.8G165400, Seita.8G165500, Seita.8G165600, Seita.8G167800, Seita.8G171000, Seita.8G171400, Seita.8G172900, Seita.8G174200, Seita.8G174400, Seita.8G176100, Seita.8G176900, Seita.8G180900, Seita.8G181100, Seita.8G183300, Seita.8G183700, Seita.8G184300, Seita.8G185100, Seita.8G185700, Seita.8G186100, Seita.8G186700, Seita.8G193800, Seita.8G194000, Seita.8G195000,
Seita.8G195900, Seita.8G196500, Seita.8G196600, Seita.8G198600, Seita.8G205400, Seita.8G205500, Seita.8G207900, Seita.8G215100, Seita.8G216100, Seita.8G220100, Seita.8G226200, Seita.8G229700, Seita.8G230000, Seita.8G230900, Seita.8G231500, Seita.8G231700, Seita.8G232400, Seita.8G244900, Seita.8G245700, Seita.8G247000, Seita.8G250000, Seita.8G251000, Seita.9G000600, Seita.9G001800, Seita.9G011000,
Seita.9G012900, Seita.9G013000, Seita.9G015400, Seita.9G016200, Seita.9G017400, Seita.9G018600, Seita.9G020100, Seita.9G022200, Seita.9G024900, Seita.9G027900, Seita.9G028000, Seita.9G028500, Seita.9G032600, Seita.9G038500, Seita.9G038900, Seita.9G039700, Seita.9G041400, Seita.9G041700, Seita.9G043300, Seita.9G044600, Seita.9G046900, Seita.9G047600, Seita.9G053000, Seita.9G055500, Seita.9G058900,
Seita.9G063000, Seita.9G066500, Seita.9G069300, Seita.9G073400, Seita.9G074900, Seita.9G082900, Seita.9G083800, Seita.9G084000, Seita.9G084800, Seita.9G084900, Seita.9G086800, Seita.9G090800, Seita.9G091500, Seita.9G096300, Seita.9G097900, Seita.9G098500, Seita.9G101900, Seita.9G105900, Seita.9G106400, Seita.9G110500, Seita.9G113600, Seita.9G114500, Seita.9G116300, Seita.9G116700, Seita.9G120700,
Seita.9G132700, Seita.9G133800, Seita.9G135400, Seita.9G136400, Seita.9G137000, Seita.9G139300, Seita.9G144700, Seita.9G147900, Seita.9G150000, Seita.9G150100, Seita.9G151900, Seita.9G152200, Seita.9G152300, Seita.9G152900, Seita.9G154600, Seita.9G163100, Seita.9G163500, Seita.9G164000, Seita.9G166000, Seita.9G166400, Seita.9G166500, Seita.9G169800, Seita.9G180200, Seita.9G183800, Seita.9G185800,
Seita.9G185900, Seita.9G192600, Seita.9G193400, Seita.9G193600, Seita.9G205600, Seita.9G207400, Seita.9G207700, Seita.9G211900, Seita.9G213300, Seita.9G215600, Seita.9G220900, Seita.9G225300, Seita.9G227100, Seita.9G229900, Seita.9G230900, Seita.9G233100, Seita.9G246100, Seita.9G246900, Seita.9G258300, Seita.9G260000, Seita.9G260200, Seita.9G264500, Seita.9G270400, Seita.9G271600, Seita.9G271800,
Seita.9G272100, Seita.9G279500, Seita.9G282400, Seita.9G283200, Seita.9G283500, Seita.9G284800, Seita.9G284900, Seita.9G286500, Seita.9G288100, Seita.9G289200, Seita.9G292900, Seita.9G293600, Seita.9G300200, Seita.9G301300, Seita.9G301700, Seita.9G307300, Seita.9G310300, Seita.9G310800, Seita.9G314000, Seita.9G327300, Seita.9G328100, Seita.9G330200, Seita.9G334000, Seita.9G342900, Seita.9G349200,
Seita.9G351500, Seita.9G354100, Seita.9G355100, Seita.9G359000, Seita.9G360800, Seita.9G361300, Seita.9G361700, Seita.9G364100, Seita.9G369200, Seita.9G373000, Seita.9G373400, Seita.9G373700, Seita.9G376200, Seita.9G377400, Seita.9G378900, Seita.9G382800, Seita.9G386800, Seita.9G387200, Seita.9G387600, Seita.9G388300, Seita.9G389400, Seita.9G394000, Seita.9G395700, Seita.9G397000, Seita.9G397500,
Seita.9G398000, Seita.9G400800, Seita.9G404000, Seita.9G407400, Seita.9G413500, Seita.9G416100, Seita.9G416900, Seita.9G417800, Seita.9G427800, Seita.9G430700, Seita.9G430900, Seita.9G431500, Seita.9G431700, Seita.9G434700, Seita.9G434800, Seita.9G439100, Seita.9G444000, Seita.9G450800, Seita.9G456700, Seita.9G457100, Seita.9G459100, Seita.9G461400, Seita.9G462100, Seita.9G462800, Seita.9G465300,
Seita.9G466600, Seita.9G475700, Seita.9G477100, Seita.9G480800, Seita.9G484700, Seita.9G486000, Seita.9G487400, Seita.9G490700, Seita.9G494400, Seita.9G495200, Seita.9G496400, Seita.9G502500, Seita.9G503300, Seita.9G507500, Seita.9G509800, Seita.9G512000, Seita.9G515200, Seita.9G518800, Seita.9G530500, Seita.9G530600, Seita.9G534600, Seita.9G543300, Seita.9G546900, Seita.9G548100, Seita.9G550500,
Seita.9G554800, Seita.9G554900, Seita.9G560400, Seita.9G561100, Seita.9G563500, Seita.9G564900, Seita.9G565800, Seita.9G568400, Seita.9G569500, Seita.9G579500, Seita.9G580600, Seita.J001100, Seita.J002600, Seita.J011300, Seita.J016300, Seita.J016600, Seita.J023400, Seita.J029000, Seita.J030800, Seita.J031200
